L-phenylalanine biosynthesis III (cytosolic, plants)

Organism: Humulus lupulus
Source: HopCyc enzyme list, placed on PMN pathways by enzyme name (computationally predicted pathway/genome database)

Identifier: PWY-7432
Pathway class: L-phenylalanine Biosynthesis
Evidence in the reference record: computational

Summary (from the reference record of this pathway):
Phenylalanine is one of the three proteinogenic aromatic amino acids produced only in plants and microorganisms which represents a central metabolite to which a major portion (~30%) of the carbon flux from photosynthesis is being directed [PMID 22554242]. Moreover, L-phenylalanine is precursor for a plethora of compounds which have been shown to be involved in plant defense (flavonoids - [PMID 11743081, 22404468]), signaling and protection (isoflavonoids - [PMID 12644640, 20921162]), reproduction (phenylpropanoids and volatiles - [PMID 20035037]) and general plant fitness (e.g. vitamin E - vitamin E biosynthesis (tocopherols); plastoquinone - plastoquinol-9 biosynthesis I; suberin - suberin monomers biosynthesis). The biosynthesis of L-phenylalanine has been known to comprise two major pathways, the pathway in plants via L-arogenate [PMID 20215586, 17726025] and the pathway via 2-oxo-3-phenylpropanoate utilized in microbes [PMID 15753077]. The plant pathway has been claimed to occur exclusively in plastids (reviewed in [PMID 22554242]). However, this all-plastidal paradigm was challenged when a cytosolic aromatic amino acid transaminase (PPY-AT) was detected in Petunia x hybrida which significantly contributed to the cellular L-phenylalanine biosynthesis. The PPY-AT was shown to exhibit an unusual substrate preference for L-tyrosine as amino donor and 2-oxo-3-phenylpropanoate as substrate forming L-phenylalanine and 4-hydroxyphenylpyruvate. Although PPY-AT also could utilize L-glutamate for L-phenylalanine formation the catalytic efficiency was clearly lower. The tyrosine:phenylpyruvate aminotransferase also catalyzed the corresponding reverse reactions with both co-substrates, i.e. 4-hydroxyphenylpyruvate and 2-oxoglutarate, respectively but with considerably less activity. The new cytosolic aromatic amino acid transaminase step was discussed as mediator for the interconnection of L-tyrosine catabolismus and L-phenylalanine anabolismus which will add another level of complexity to L-phenylalanine metabolism in plants [PMID 24270997]. The exactly same forward and reverse reactions were also carried out by a Cucumis melo aromatic amino acid transaminase [PMID 24270997] which had been previously reported to be involved in the formation of L-phenylalanine-derived volatiles in melon [PMID 20065117]. The generated 4-hydroxyphenylpyruvate produced in the forward reaction with 2-oxo-3-phenylpropanoate and L-tyrosine has been proposed to be involved in the formation of homogentisate which in turn for example feeds into vitamin E (tocopherols and tocotrienols) biosynthesis (e.g. vitamin E biosynthesis (tocotrienols)) [PMID 24270997]. The preceding enzymatic step in the pathway converting prephenate to 2-oxo-3-phenylpropanoate catalyzed by prephenyl dehydratase (PDT) remains to be elucidated although the catalytic activity was observed in extracts from Petunia petals [PMID 24270997].

Reaction steps:
1. H+ + prephenate => 3-phenyl-2-oxopropanoate + H2O + CO2 (EC 4.2.1.51; PREPHENATEDEHYDRAT-RXN)
   enzyme: prephenate dehydratase, encoded by 000709F.G11, 000043F.G12, 011088F.G2, 002318F.G18
2. L-phenylalanine + 2-oxoglutarate <=> 3-phenyl-2-oxopropanoate + L-glutamate (EC 2.6.1.57; PHEAMINOTRANS-RXN)
   no enzyme is linked to this step in the database
   follows step 3
3. L-tyrosine + 3-phenyl-2-oxopropanoate <=> 3-(4-hydroxyphenyl)pyruvate + L-phenylalanine (EC 2.6.1.57; RXN-15200)
   enzyme: x aminotransferase, encoded by 000059F.G18
   follows step 1
4. 3-(4-hydroxyphenyl)pyruvate + dioxygen => CO2 + homogentisate (EC 1.13.11.27; 4-HYDROXYPHENYLPYRUVATE-DIOXYGENASE-RXN)
   enzyme: 4-hydroxyphenylpyruvate dioxygenase, encoded by 002965F.G3, 002912F.G10, 000980F.G49, 005205F.G8, 000802F.G41, 000802F.G43, 002808F.G9, 001303F.G9, 004659F.G1, 000011F.G135, 002912F.G8

Genes (16): 000709F.G11, 000043F.G12, 011088F.G2, 002318F.G18, 000059F.G18, 002965F.G3, 002912F.G10, 000980F.G49, 005205F.G8, 000802F.G41, 000802F.G43, 002808F.G9, 001303F.G9, 004659F.G1, 000011F.G135, 002912F.G8
